Organism: Danio rerio

Ligands in cell-cell communication lists:
1. ntng1a: listed by ConnectomeDB2025; inferred from the human pair; PMID 25411505

Receptor: lrrc4ca